Coenzyme A biosynthesis in Flavobacterium zepuense

Class: Cofactor biosynthesis. Proteins placed by automatic annotation (unreviewed entries).

Sub-pathway: CoA from (R)-pantothenate
Step 1 of 5: pantothenate kinase (EC 2.7.1.33). Genes: coaX (FMM05_03600, A0A552V7N6)
  (R)-pantothenate + ATP = (R)-4'-phosphopantothenate + ADP + H(+) [RHEA:16373]
Step 3 of 5: phosphopantothenoylcysteine decarboxylase (EC 4.1.1.36); phosphopantothenate--cysteine ligase (CTP) (EC 6.3.2.5). Genes: coaBC (FMM05_15540, A0A552UY13)
  N-[(R)-4-phosphopantothenoyl]-L-cysteine + H(+) = (R)-4'-phosphopantetheine + CO2 [RHEA:16793]
  (R)-4'-phosphopantothenate + L-cysteine + CTP = N-[(R)-4-phosphopantothenoyl]-L-cysteine + CMP + diphosphate + H(+) [RHEA:19397]
Step 4 of 5: pantetheine-phosphate adenylyltransferase (EC 2.7.7.3). Genes: coaD (FMM05_12555, A0A552V0M7)
  (R)-4'-phosphopantetheine + ATP + H(+) = 3'-dephospho-CoA + diphosphate [RHEA:19801]
Step 5 of 5: dephospho-CoA kinase (EC 2.7.1.24). Genes: coaE (FMM05_15500, A0A552UXY9)
  3'-dephospho-CoA + ATP = ADP + CoA + H(+) [RHEA:18245]
